A KEGG organism pathway
Organism: Ureibacillus thermophilus (Prokaryotes > Bacteria > Bacilli > Ureibacillus)
Derived from the reference map by orthology, which does not show that the pathway is active here.

Reaction sequence 1 (genes listed for only part of it):
1. Acetyl-CoA => Pyruvate. 2 Reduced ferredoxin + Acetyl-CoA + CO2 + 2 H+ <=> 2 Oxidized ferredoxin + Pyruvate + CoA (R01196, EC 1.2.7.11). Catalysed by 2-oxoglutarate/2-oxoacid ferredoxin oxidoreductase subunit alpha: DKZ56_07425; 2-oxoglutarate/2-oxoacid ferredoxin oxidoreductase subunit beta: DKZ56_07430.
2. Pyruvate => Phosphoenolpyruvate. Reaction R00199 or R00206. No gene is listed for this step.
3. Phosphoenolpyruvate => Oxaloacetate. Reaction R00345. No gene is listed for this step.
* Alternative to steps 2-3: Pyruvate => Oxaloacetate. ATP + Pyruvate + HCO3- <=> ADP + Orthophosphate + Oxaloacetate (R00344, EC 6.4.1.1). Catalysed by pyruvate carboxylase: pyc (DKZ56_02635), pyc (DKZ56_06415).
4. Oxaloacetate => (S)-Malate. (S)-Malate + NAD+ <=> Oxaloacetate + NADH + H+ (R00342, EC 1.1.1.37). Catalysed by malate dehydrogenase: mdh (DKZ56_11915).
5. (S)-Malate <=> Fumarate. (S)-Malate <=> Fumarate + H2O (R01082, EC 4.2.1.2). Catalysed by fumarate hydratase, class I: DKZ56_14860; fumarate hydratase, class II: fumC (DKZ56_01585).
6. Fumarate <=> Succinate. Quinone + Succinate <=> Hydroquinone + Fumarate (R02164, EC 1.3.5.1). Catalysed by succinate dehydrogenase flavoprotein subunit: sdhA (DKZ56_11635); succinate dehydrogenase iron-sulfur subunit: sdhB (DKZ56_11630); succinate dehydrogenase cytochrome b subunit: DKZ56_11640.
7. Succinate => Succinyl-CoA. ATP + Succinate + CoA <=> ADP + Orthophosphate + Succinyl-CoA (R00405, EC 6.2.1.5). Catalysed by succinyl-CoA synthetase alpha subunit: sucD (DKZ56_06955); succinyl-CoA synthetase beta subunit: DKZ56_06950.
8. Succinyl-CoA => 2-Oxoglutarate. 2 Reduced ferredoxin + Succinyl-CoA + CO2 + 2 H+ <=> 2 Oxidized ferredoxin + 2-Oxoglutarate + CoA (R01197, EC 1.2.7.11, 1.2.7.3). Catalysed by 2-oxoglutarate/2-oxoacid ferredoxin oxidoreductase subunit alpha: DKZ56_07425; 2-oxoglutarate/2-oxoacid ferredoxin oxidoreductase subunit beta: DKZ56_07430.
9. 2-Oxoglutarate => Isocitrate. Isocitrate + NADP+ <=> 2-Oxoglutarate + CO2 + NADPH + H+ (R00267, EC 1.1.1.42). Catalysed by isocitrate dehydrogenase: DKZ56_11920.
10. Isocitrate => cis-Aconitate. Isocitrate <=> cis-Aconitate + H2O (R01900, EC 4.2.1.3). Catalysed by aconitate hydratase A / 2-methylisocitrate dehydratase: acnA (DKZ56_10210).
11. cis-Aconitate => Citrate. Citrate <=> cis-Aconitate + H2O (R01325, EC 4.2.1.3). Catalysed by aconitate hydratase A / 2-methylisocitrate dehydratase: acnA.
12. Citrate => (3S)-Citryl-CoA. Reaction R01322. No gene is listed for this step.
13. (3S)-Citryl-CoA => Oxaloacetate + Acetyl-CoA. Reaction R00354. No gene is listed for this step.

Further reactions:
* Acetyl-CoA => Malonyl-CoA. ATP + Acetyl-CoA + HCO3- <=> ADP + Orthophosphate + Malonyl-CoA (R00742, EC 6.4.1.2). Catalysed by acetyl-CoA carboxylase, biotin carboxylase subunit: DKZ56_09030, accC (DKZ56_09530); acetyl-CoA carboxylase carboxyl transferase subunit alpha: accA (DKZ56_11950); acetyl-CoA carboxylase carboxyl transferase subunit beta: DKZ56_11955; acetyl-CoA carboxylase biotin carboxyl carrier protein: DKZ56_09035, accB (DKZ56_09525).
* (S)-Methylmalonyl-CoA => (R)-Methylmalonyl-CoA. (R)-Methylmalonyl-CoA <=> (S)-Methylmalonyl-CoA (R02765, EC 5.1.99.1). Catalysed by methylmalonyl-CoA/ethylmalonyl-CoA epimerase: mce (DKZ56_09665).
* (R)-Methylmalonyl-CoA <=> Succinyl-CoA (R00833, EC 5.4.99.2). Catalysed by methylmalonyl-CoA mutase: DKZ56_09645, DKZ56_09650.
* Acetoacetyl-CoA => Acetyl-CoA. 2 Acetyl-CoA <=> CoA + Acetoacetyl-CoA (R00238, EC 2.3.1.9). Catalysed by acetyl-CoA C-acetyltransferase: DKZ56_04735, DKZ56_07765, DKZ56_11165.
* Formate + Tetrahydrofolate => 10-Formyltetrahydrofolate. Tetrahydrofolate + Formate + ATP <=> ADP + Orthophosphate + 10-Formyltetrahydrofolate (R00943, EC 6.3.4.3). Catalysed by formate--tetrahydrofolate ligase: DKZ56_08565.
* 10-Formyltetrahydrofolate => 5,10-Methenyltetrahydrofolate. 5,10-Methenyltetrahydrofolate + H2O <=> 10-Formyltetrahydrofolate + H+ (R01655, EC 3.5.4.9). Catalysed by methylenetetrahydrofolate dehydrogenase (NADP+) / methenyltetrahydrofolate cyclohydrolase: folD (DKZ56_09560).
* 5,10-Methenyltetrahydrofolate => 5,10-Methylenetetrahydrofolate. 5,10-Methylenetetrahydrofolate + NADP+ <=> 5,10-Methenyltetrahydrofolate + NADPH (R01220, EC 1.5.1.5). Catalysed by methylenetetrahydrofolate dehydrogenase (NADP+) / methenyltetrahydrofolate cyclohydrolase: folD.
* Acetate => Acetyl-CoA. ATP + Acetate + CoA <=> AMP + Diphosphate + Acetyl-CoA (R00235, EC 6.2.1.1). Catalysed by acetyl-CoA synthetase: DKZ56_12030, acsA (DKZ56_12155).

This pathway is Carbon fixation pathways in prokaryotes - Ureibacillus thermophilus.
KEGG pathway uth00720
Class: Metabolism > Energy metabolism

Carbon fixation is an important pathway for autotrophs living in various environments. Plants and cyanobacteria fix CO2 as organic compounds using solar energy mainly by the reductive pentose phosphate cycle (also called Calvin cycle, Calvin-Benson cycle, or Calvin-Benson-Bassham cycle). There are, at least, five additional carbon fixation pathways known to exist in autotrophic bacteria and archaea, which differ in reducing compounds, energy source, and oxygen sensitivity of enzymes. (i) The reductive citric acid cycle (Arnon-Buchanan cycle) is found in microaerophiles and anaerobes, such as green sulfur bacteria. In one complete turn of this cycle, four molecules of CO2 are fixed by the enzymes that are sensitive to oxygen, resulting in the production of one molecule of oxaloacetate, which is itself an intermediate of the cycle. (ii) The reductive acetyl-CoA pathway (Wood-Ljungdahl pathway) is found in strictly anaerobic bacteria and archaea (Proteobacteria, Planctomycetes, Spirochaetes, and Euryarchaeota), some of which are methane-forming. A bifunctional enzyme, carbon monoxide dehydrogenase/acetyl-CoA synthase, catalyzes the reactions from CO2 to CO and from CO2 to a methyl group, and then to generate acetyl-CoA. (iii) The 3-hydroxypropionate bicycle is found in some green non-sulphur bacteria of the family Chloroflexaceae. In one complete turn of this bicycle, three molecules of bicarbonate are converted into one molecule of pyruvate. In addition, this bicycle provides the secondary benefit of useful intermediates for biosynthesis: acetyl-CoA, glyoxylate, and succinyl-CoA. (iv) The hydroxypropionate-hydroxybutyrate cycle is found in aerobic Crenarchaeota, Acidianus, Metallosphaera, and Sulfolobales. Some of the intermediates and the carboxylation reactions are the same as in the 3-hydroxypropionate bicycle. One complete turn of this cycle generates two molecules of acetyl-CoA, one of which is reutilized in the the cycle and the other is removed for cell material biosynthesis. (v) The dicarboxylate-hydroxybutyrate cycle was named after its intermediates: succinate (a kind of dicarboxylate) and hydroxybutyrate. This cycle has been found only in Ignicoccus hospitals, a strictly anaerobic hyperthermophilic archaea. Recent genome study suggests that this cycle may exist in Desulfurococcales (to which Ignicoccus belongs) and Thermoproteales (a taxon close to the origin of archaea). The first half of the cycle, from acetyl-CoA to succinate-CoA, corresponds to the reductive citric acid cycle and the latter half of the cycle, from succinate-CoA to two molecules of acetyl-CoA, corresponds to the hydroxypropionate-hydroxybutyrate cycle.
